Starch and sucrose metabolism - Virgibacillus natechei
KEGG pathway vnt00500
Organism: Virgibacillus natechei (Prokaryotes > Bacteria > Bacilli > Virgibacillus)
Genes are placed on KEGG's reference pathway by orthology. The organism may not use every step.
Only part of this genome's gene assignments is listed here.
Class: Metabolism > Carbohydrate metabolism

Reactions:
  D-Glucose 1-phosphate => UDP-glucose. UTP + D-Glucose 1-phosphate <=> Diphosphate + UDP-glucose (R00289, EC 2.7.7.9). Catalysed by UTP--glucose-1-phosphate uridylyltransferase: galU (OLD84_16815).
  D-Glucose => D-Glucose 6-phosphate. ATP + D-Glucose <=> ADP + D-Glucose 6-phosphate (R00299, EC 2.7.1.2). Catalysed by glucokinase: OLD84_10880.
  alpha,alpha-Trehalose => D-Glucose + beta-D-Glucose 1-phosphate. alpha,alpha-Trehalose + Orthophosphate <=> D-Glucose + beta-D-Glucose 1-phosphate (R02727, EC 2.4.1.64). Catalysed by alpha,alpha-trehalose phosphorylase: OLD84_18835.
  beta-D-Glucose 1-phosphate <=> D-Glucose 6-phosphate (R11310, EC 5.4.2.6). Catalysed by beta-phosphoglucomutase: pgmB (OLD84_18845).
  alpha,alpha'-Trehalose 6-phosphate => D-Glucose + D-Glucose 6-phosphate. H2O + alpha,alpha'-Trehalose 6-phosphate <=> D-Glucose + D-Glucose 6-phosphate (R00837, EC 3.2.1.93). Catalysed by trehalose-6-phosphate hydrolase: treC (OLD84_04035).
  alpha,alpha-Trehalose => alpha,alpha'-Trehalose 6-phosphate. alpha,alpha-Trehalose + Protein N(pi)-phospho-L-histidine <=> alpha,alpha'-Trehalose 6-phosphate + Protein histidine (R02780, EC 2.7.1.201). Catalysed by trehalose PTS system EIIBC or EIIBCA component: treP (OLD84_04030).
  Cellobiose => D-Glucose. Cellobiose + H2O <=> 2 D-Glucose (R00306, EC 3.2.1.21). Catalysed by beta-glucosidase: OLD84_03745, OLD84_04800.
  Cellobiose => 6-Phospho-beta-D-glucosyl-(1,4)-D-glucose. Protein N(pi)-phospho-L-histidine + Cellobiose <=> Protein histidine + 6-Phospho-beta-D-glucosyl-(1,4)-D-glucose (R11172, EC 2.7.1.205). Catalysed by cellobiose PTS system EIIC component: celB (OLD84_15990).
  6-Phospho-beta-D-glucosyl-(1,4)-D-glucose => D-Glucose 6-phosphate + D-Glucose. 6-Phospho-beta-D-glucosyl-(1,4)-D-glucose + H2O <=> D-Glucose + D-Glucose 6-phosphate (R00839, EC 3.2.1.86). Catalysed by 6-phospho-beta-glucosidase: OLD84_03750, OLD84_13665; 6-phospho-beta-glucosidase: OLD84_15980.
  Cellodextrin => Cellobiose + D-Glucose. Cellodextrin + (n-2) H2O <=> (n-2) D-Glucose + Cellobiose (R02887, EC 3.2.1.21). Catalysed by beta-glucosidase: OLD84_03745, OLD84_04800.
  Maltose => D-Glucose. Maltose + H2O <=> 2 D-Glucose (R00028, EC 3.2.1.20). Catalysed by alpha-glucosidase: OLD84_16575.
  Sucrose => D-Glucose + D-Fructose. Sucrose + H2O <=> D-Fructose + D-Glucose (R00801, EC 3.2.1.20, 3.2.1.26). Catalysed by alpha-glucosidase: OLD84_16575; beta-fructofuranosidase: OLD84_15115.
  Sucrose 6-phosphate => D-Fructose + D-Glucose 6-phosphate. Sucrose 6-phosphate + H2O <=> D-Fructose + D-Glucose 6-phosphate (R03921, EC 3.2.1.26). Catalysed by beta-fructofuranosidase: OLD84_15115.
  beta-D-Glucoside => D-Glucose. beta-D-Glucoside + H2O <=> D-Glucose + ROH (R03527, EC 3.2.1.21). Catalysed by beta-glucosidase: OLD84_03745, OLD84_04800.
